# Photosynthesis > photophosphorylation > photosystem II > PS-II complex > component PsbY

Organism: Brassica napus
Source: MapMan bin assignment (PLAZA 5.0)

Genes assigned to this bin (6):
A07p32430, C06p42290, C02p23390, A02p14440, A07p34290, C06p38460

Identifier: 1.1.1.2.13
Parent bin: Photosynthesis > photophosphorylation > photosystem II > PS-II complex
